Chlorophyll biosynthesis in Methylobacterium terrae

Class: Porphyrin-containing compound metabolism. Proteins placed by automatic annotation (unreviewed entries).

Member: magnesium-protoporphyrin IX monomethyl ester (oxidative) cyclase (EC 1.14.13.81). Genes: acsF (DK419_05060, A0A2U8WHQ6)
  Mg-protoporphyrin IX 13-monomethyl ester + 3 NADPH + 3 O2 + 2 H(+) = 3,8-divinyl protochlorophyllide a + 3 NADP(+) + 5 H2O [RHEA:33235]
Member: 3,8-divinyl protochlorophyllide a 8-vinyl-reductase (NADPH) (EC 1.3.1.75). Genes: DK419_14570 (A0A2U8WPH0)
  protochlorophyllide a + NADP(+) = 3,8-divinyl protochlorophyllide a + NADPH + H(+) [RHEA:48884]
